Organism: Deinococcus arcticus. Proteins placed by automatic annotation (unreviewed entries).

Sub-pathway: 7,8-dihydroneopterin triphosphate from GTP
Step 1 of 1: GTP cyclohydrolase I (EC 3.5.4.16). Genes: folE (C8263_15760, A0A2T3W4J1)
  GTP + H2O = 7,8-dihydroneopterin 3'-triphosphate + formate + H(+) [RHEA:17473]

Pathway: 7,8-dihydroneopterin triphosphate biosynthesis (cofactor biosynthesis) in Deinococcus arcticus.
